A KEGG organism pathway
Organism: Thalassospira tepidiphila (Prokaryotes > Bacteria > Alphaproteobacteria > Thalassospira)
Derived from the reference map by orthology, which does not show that the pathway is active here.
Only part of this genome's gene assignments is listed here.

Reactions
- 5-Carboxy-2-pentenoyl-CoA => (3S)-3-Hydroxyadipyl-CoA. 5-Carboxy-2-pentenoyl-CoA + H2O <=> (3S)-3-Hydroxyadipyl-CoA (R06942, EC 4.2.1.17). Catalysed by enoyl-CoA hydratase: MACH01_39340.
- (3S)-3-Hydroxyadipyl-CoA => 3-Oxoadipyl-CoA. (3S)-3-Hydroxyadipyl-CoA + NAD+ <=> 3-Oxoadipyl-CoA + NADH + H+ (R06941, EC 1.1.1.157). Catalysed by 3-hydroxybutyryl-CoA dehydrogenase: MACH01_32800.
- Phenylpyruvate <=> L-Phenylalanine. L-Phenylalanine + 2-Oxoglutarate <=> Phenylpyruvate + L-Glutamate (R00694, EC 2.6.1.9). Catalysed by histidinol-phosphate aminotransferase: hisC (MACH01_32970).
- D-Phenylalanine <=> Phenylpyruvate. D-Phenylalanine + 2-Oxoglutarate <=> Phenylpyruvate + D-Glutamate (R01582, EC 2.6.1.21). Catalysed by D-alanine transaminase: MACH01_10070.
- L-Phenylalanine => 2-Phenylacetamide. L-Phenylalanine + Oxygen <=> 2-Phenylacetamide + CO2 (R00698, EC 1.11.1.21). Catalysed by catalase-peroxidase: katG1 (MACH01_10940).
- Phenethylamine <=> Phenylacetaldehyde. Phenethylamine + Oxygen + H2O <=> Phenylacetaldehyde + Ammonia + Hydrogen peroxide (R02613, EC 1.4.3.21). Catalysed by primary-amine oxidase: MACH01_20960.
- L-Phenylalanine => L-Tyrosine. Tetrahydrobiopterin + L-Phenylalanine + Oxygen <=> Dihydrobiopterin + L-Tyrosine + H2O (R01795, EC 1.14.16.1). Catalysed by phenylalanine-4-hydroxylase: phhA (MACH01_33650).

This pathway is Phenylalanine metabolism - Thalassospira tepidiphila.
KEGG pathway ttb00360
Class: Metabolism > Amino acid metabolism
